Brevundimonas subvibrioides

Carbohydrate-active enzymes of this genome, by CAZy family (locus or protein name [GenBank protein]).
Taxonomy ID: 74313
Lineage: cellular organisms; Bacteria; Pseudomonadati; Pseudomonadota; Alphaproteobacteria; Caulobacterales; Caulobacteraceae; Brevundimonas
Glycoside Hydrolases (GH) in 31 proteins; GlycosylTransferases (GT) in 32 proteins; Polysaccharide Lyases (PL) in 8 proteins; Carbohydrate Esterases (CE) in 4 proteins; Carbohydrate-Binding Modules (CBM) in 1 proteins

GH2 (3): MMB232_02770 [CAL1692595.1]; MMB232_02833 (LacZ) [CAL1692652.1]; MMB232_01955 [CAL1691800.1]
GH3 (4): MMB232_01701 [CAL1691557.1]; MMB232_02842 [CAL1692661.1]; MMB232_02989 [CAL1692807.1]; MMB232_02893 (NagZ) [CAL1692712.1]
GH10 (1): MMB232_01207 (XynA) [CAL1691072.1]
GH13 (4): MMB232_02306 (AmS) [CAL1692148.1]; MMB232_02820 (Mall_1) [CAL1692645.1]; MMB232_02819 (AmY) [CAL1692644.1]; MMB232_02991 (Mall_2) [CAL1692809.1]
GH15 (2): MMB232_02824 (CgA) [CAL1692649.1]; MMB232_00742 [CAL1690611.1]
GH16 (1): MMB232_01702 (BglA) [CAL1691558.1]
GH23 (3): MMB232_01422 [CAL1691286.1]; MMB232_02420 [CAL1692256.1]; MMB232_01325 [CAL1691190.1]
GH24 (1): MMB232_02286 [CAL1692129.1]
GH28 (1): MMB232_02778 (fragment) [CAL1692603.1]
GH43 (1): MMB232_02776 [CAL1692601.1]
GH43+CBM91 (1): MMB232_02845 [CAL1692664.1]
GH53 (1): MMB232_01957 (GanB) [CAL1691802.1]
GH97 (1): MMB232_02822 (SusB) [CAL1692647.1]
GH102 (1): MMB232_00306 (MltA) (fragment) [CAL1690185.1]
GH103 (1): MMB232_01633 [CAL1691492.1]
GH105 (1): MMB232_02788 (YesR) [CAL1692613.1]
GH144 (1): MMB232_02151 [CAL1691995.1]
GH159 (1): MMB232_02775 [CAL1692600.1]
GH171 (1): MMB232_02061 [CAL1691906.1]
GH176 (1): MMB232_02605 [CAL1692438.1]
GT1 (1): MMB232_00986 (GtfB) [CAL1690852.1]
GT2 (7): MMB232_03139 (RgtE) [CAL1692956.1]; MMB232_02371 [CAL1692209.1]; MMB232_01139 [CAL1691004.1]; MMB232_02194 (MdoH) [CAL1692038.1]; MMB232_02425 [CAL1692261.1]; MMB232_02805 (fragment) [CAL1692630.1]; MMB232_02370 [CAL1692208.1]
GT4 (11): MMB232_00739 [CAL1690609.1]; MMB232_03152 (MgtA) [CAL1692969.1]; MMB232_03182 [CAL1692999.1]; MMB232_01168 (PglJ) [CAL1691033.1]; MMB232_03200 (Msha_3) [CAL1693017.1]; MMB232_01165 (EpsD) [CAL1691030.1]; MMB232_01711 (PimC) [CAL1691567.1]; MMB232_01157 (Msha_2) [CAL1691022.1]; MMB232_01140 (Msha_1) [CAL1691005.1]; MMB232_02604 (BshA) [CAL1692437.1]; MMB232_02799 [CAL1692624.1]
GT9 (2): MMB232_02936 [CAL1692754.1]; MMB232_00297 [CAL1690176.1]
GT19 (1): MMB232_02391 (LpxB) [CAL1692227.1]
GT20 (1): MMB232_00743 (OtsA) [CAL1690612.1]
GT26 (1): MMB232_02988 [CAL1692806.1]
GT28 (1): MMB232_02696 (MurG) [CAL1692522.1]
GT30 (1): MMB232_01792 (WaaA) [CAL1691644.1]
GT51 (2): MMB232_02069 (MrcA) [CAL1691914.1]; MMB232_01021 (MtgA) [CAL1690887.1]
GT107+GT107 (1): MMB232_02682 [CAL1692508.1]
GT119 (2): MMB232_02177 (MrdB) [CAL1692021.1]; MMB232_02697 (FtsW) [CAL1692523.1]
GTnc (1): MMB232_03183 [CAL1693000.1]
PL1 (1): MMB232_02357 [CAL1692197.1]
PL6 (1): MMB232_02812 [CAL1692637.1]
PL10 (3): MMB232_03077 [CAL1692894.1]; MMB232_02855 [CAL1692674.1]; MMB232_02846 [CAL1692665.1]
PL11 (1): MMB232_02773 (YesW) [CAL1692598.1]
PL17 (1): MMB232_02811 [CAL1692636.1]
PL26 (1): MMB232_02771 [CAL1692596.1]
CE1 (1): MMB232_02807 [CAL1692632.1]
CE11 (1): MMB232_02593 (LpxC) [CAL1692426.1]
CE12 (2): MMB232_02856 [CAL1692675.1]; MMB232_02774 [CAL1692599.1]